S-adenosyl-L-methionine biosynthesis in Lactiplantibacillus garii

Class: Amino-acid biosynthesis. Proteins placed by automatic annotation (unreviewed entries).

Sub-pathway: S-adenosyl-L-methionine from L-methionine
Step 1 of 1: methionine adenosyltransferase (EC 2.5.1.6). Genes: metK (D1831_10830, A0A3R8J600)
  L-methionine + ATP + H2O = S-adenosyl-L-methionine + phosphate + diphosphate [RHEA:21080]
